Valine, leucine and isoleucine biosynthesis - Paracoccus zhejiangensis
KEGG pathway pzh00290
Organism: Paracoccus zhejiangensis (Prokaryotes > Bacteria > Alphaproteobacteria > Paracoccus)
The steps and any description are KEGG's general ones. This genome's genes are matched to them by orthology.
Class: Metabolism > Amino acid metabolism

Valine/isoleucine biosynthesis, pyruvate => valine / 2-oxobutanoate => isoleucine (module M00019, complete in this genome):
1) Pyruvate => (S)-2-Acetolactate. (S)-2-Acetolactate + CO2 <=> 2 Pyruvate (R00226, EC 2.2.1.6). Catalysed by acetolactate synthase I/II/III large subunit: CX676_06770, CX676_17645; acetolactate synthase I/III small subunit: CX676_06775.
2) (S)-2-Acetolactate <=> 3-Hydroxy-3-methyl-2-oxobutanoic acid (R05071, EC 1.1.1.86). Catalysed by ketol-acid reductoisomerase: CX676_06720.
3) 3-Hydroxy-3-methyl-2-oxobutanoic acid <=> (R)-2,3-Dihydroxy-3-methylbutanoate. (R)-2,3-Dihydroxy-3-methylbutanoate + NADP+ <=> 3-Hydroxy-3-methyl-2-oxobutanoic acid + NADPH + H+ (R04440, EC 1.1.1.86). Catalysed by ketol-acid reductoisomerase: CX676_06720.
- Alternative to steps 2-3: (S)-2-Acetolactate => (R)-2,3-Dihydroxy-3-methylbutanoate. (R)-2,3-Dihydroxy-3-methylbutanoate + NADP+ <=> (S)-2-Acetolactate + NADPH + H+ (R04439, EC 1.1.1.86). Catalysed by ketol-acid reductoisomerase: CX676_06720.
4) (R)-2,3-Dihydroxy-3-methylbutanoate => 3-Methyl-2-oxobutanoic acid. (R)-2,3-Dihydroxy-3-methylbutanoate <=> 3-Methyl-2-oxobutanoic acid + H2O (R04441, EC 4.2.1.9). Catalysed by dihydroxy-acid dehydratase: ilvD (CX676_00585), CX676_12450.
5) 3-Methyl-2-oxobutanoic acid => L-Valine. L-Valine + 2-Oxoglutarate <=> 3-Methyl-2-oxobutanoic acid + L-Glutamate (R01214, EC 2.6.1.42). Catalysed by branched-chain amino acid aminotransferase: CX676_11270, CX676_12255.
6) New starting compound: 2-Oxobutanoate => (S)-2-Aceto-2-hydroxybutanoate. Pyruvate + 2-Oxobutanoate <=> (S)-2-Aceto-2-hydroxybutanoate + CO2 (R08648, EC 2.2.1.6). Catalysed by acetolactate synthase I/II/III large subunit: CX676_06770, CX676_17645; acetolactate synthase I/III small subunit: CX676_06775.
7) (S)-2-Aceto-2-hydroxybutanoate <=> (R)-3-Hydroxy-3-methyl-2-oxopentanoate (R05069, EC 1.1.1.86). Catalysed by ketol-acid reductoisomerase: CX676_06720.
8) (R)-3-Hydroxy-3-methyl-2-oxopentanoate <=> (R)-2,3-Dihydroxy-3-methylpentanoate. (R)-2,3-Dihydroxy-3-methylpentanoate + NADP+ <=> (R)-3-Hydroxy-3-methyl-2-oxopentanoate + NADPH + H+ (R05068, EC 1.1.1.86). Catalysed by ketol-acid reductoisomerase: CX676_06720.
9) (R)-2,3-Dihydroxy-3-methylpentanoate => (S)-3-Methyl-2-oxopentanoic acid. (R)-2,3-Dihydroxy-3-methylpentanoate <=> (S)-3-Methyl-2-oxopentanoic acid + H2O (R05070, EC 4.2.1.9). Catalysed by dihydroxy-acid dehydratase: ilvD, CX676_12450.
10) (S)-3-Methyl-2-oxopentanoic acid => L-Isoleucine. L-Isoleucine + 2-Oxoglutarate <=> (S)-3-Methyl-2-oxopentanoic acid + L-Glutamate (R02199, EC 2.6.1.42). Catalysed by branched-chain amino acid aminotransferase: CX676_11270, CX676_12255.

Leucine biosynthesis, 2-oxoisovalerate => 2-oxoisocaproate (module M00432, complete in this genome):
1) 3-Methyl-2-oxobutanoic acid + Acetyl-CoA => alpha-Isopropylmalate. alpha-Isopropylmalate + CoA <=> Acetyl-CoA + 3-Methyl-2-oxobutanoic acid + H2O (R01213, EC 2.3.3.13). Catalysed by 2-isopropylmalate synthase: CX676_08145.
2) alpha-Isopropylmalate <=> (2R,3S)-3-Isopropylmalate. alpha-Isopropylmalate <=> 2-Isopropylmaleate + H2O (R03968, EC 4.2.1.33). Catalysed by 3-isopropylmalate/(R)-2-methylmalate dehydratase large subunit: leuC (CX676_10885); 3-isopropylmalate/(R)-2-methylmalate dehydratase small subunit: leuD (CX676_10895). Then: (2R,3S)-3-Isopropylmalate <=> 2-Isopropylmaleate + H2O (R04001, EC 4.2.1.33). Catalysed by 3-isopropylmalate/(R)-2-methylmalate dehydratase large subunit: leuC; 3-isopropylmalate/(R)-2-methylmalate dehydratase small subunit: leuD.
3) (2R,3S)-3-Isopropylmalate => 4-Methyl-2-oxopentanoate. (2R,3S)-3-Isopropylmalate + NAD+ <=> (2S)-2-Isopropyl-3-oxosuccinate + NADH + H+ (R04426, EC 1.1.1.85). Catalysed by 3-isopropylmalate dehydrogenase: leuB (CX676_14130). Then: 4-Methyl-2-oxopentanoate + CO2 <=> (2S)-2-Isopropyl-3-oxosuccinate (R01652). Non-enzymatic.

Isoleucine biosynthesis, pyruvate => 2-oxobutanoate (module M00535, partly present):
1) Pyruvate => (R)-2-Methylmalate. Reaction R07399. No gene is listed for this step.
2) (R)-2-Methylmalate => 2-Methylmaleate. (R)-2-Methylmalate <=> 2-Methylmaleate + H2O (R03896, EC 4.2.1.35). Catalysed by 3-isopropylmalate/(R)-2-methylmalate dehydratase large subunit: leuC; 3-isopropylmalate/(R)-2-methylmalate dehydratase small subunit: leuD.
3) 2-Methylmaleate => D-erythro-3-Methylmalate. 2-Methylmaleate + H2O <=> D-erythro-3-Methylmalate (R03898, EC 4.2.1.35). Catalysed by 3-isopropylmalate/(R)-2-methylmalate dehydratase large subunit: leuC; 3-isopropylmalate/(R)-2-methylmalate dehydratase small subunit: leuD.
4) D-erythro-3-Methylmalate => 2-Oxobutanoate. 2-Oxobutanoate + CO2 + NADH + H+ <=> D-erythro-3-Methylmalate + NAD+ (R00994, EC 1.1.1.85). Catalysed by 3-isopropylmalate dehydrogenase: leuB.

Further reactions:
- L-Threonine => 2-Oxobutanoate. L-Threonine <=> 2-Oxobutanoate + Ammonia (R00996, EC 4.3.1.19). Catalysed by threonine dehydratase: CX676_02835, CX676_09575, CX676_10440.
- 3-Methyl-2-oxobutanoic acid => L-Valine. L-Valine + H2O + NAD+ <=> 3-Methyl-2-oxobutanoic acid + Ammonia + NADH + H+ (R01434, EC 1.4.1.9). Catalysed by leucine dehydrogenase: CX676_02485.
- (S)-3-Methyl-2-oxopentanoic acid => L-Isoleucine. L-Isoleucine + NAD+ + H2O <=> (S)-3-Methyl-2-oxopentanoic acid + Ammonia + NADH + H+ (R02196, EC 1.4.1.9). Catalysed by leucine dehydrogenase: CX676_02485.
- L-Leucine <=> 4-Methyl-2-oxopentanoate. L-Leucine + H2O + NAD+ <=> 4-Methyl-2-oxopentanoate + Ammonia + NADH + H+ (R01088, EC 1.4.1.9). Catalysed by leucine dehydrogenase: CX676_02485.
- L-Leucine <=> 4-Methyl-2-oxopentanoate. L-Leucine + 2-Oxoglutarate <=> 4-Methyl-2-oxopentanoate + L-Glutamate (R01090, EC 2.6.1.42). Catalysed by branched-chain amino acid aminotransferase: CX676_11270, CX676_12255.

Modules complete in this genome:
- Valine/isoleucine biosynthesis, pyruvate => valine / 2-oxobutanoate => isoleucine (M00019)
- Isoleucine biosynthesis, threonine => 2-oxobutanoate => isoleucine (M00570)
- Leucine biosynthesis, 2-oxoisovalerate => 2-oxoisocaproate (M00432)
